Pathway: Fatty acid biosynthesis - Desulforamulus ruminis
KEGG pathway dru00061
Organism: Desulforamulus ruminis (Prokaryotes > Bacteria > Clostridia > Desulforamulus)
The steps and any description are KEGG's general ones. This genome's genes are matched to them by orthology.
Class: Metabolism > Lipid metabolism

## Fatty acid biosynthesis, elongation (module M00083, complete in this genome)
(1) Acetyl-[acyl-carrier protein] + Malonyl-[acyl-carrier protein] => Acetoacetyl-[acp]. Acetyl-[acyl-carrier protein] + Malonyl-[acyl-carrier protein] <=> Acetoacetyl-[acp] + CO2 + Acyl-carrier protein (R04355, EC 2.3.1.179). Catalysed by 3-oxoacyl-[acyl-carrier-protein] synthase II: Desru_1735, Desru_2204, Desru_2205.
(2) Acetoacetyl-[acp] <=> (3R)-3-Hydroxybutanoyl-[acyl-carrier protein]. (3R)-3-Hydroxybutanoyl-[acyl-carrier protein] + NADP+ <=> Acetoacetyl-[acp] + NADPH + H+ (R04533, EC 1.1.1.100). Catalysed by 3-oxoacyl-[acyl-carrier protein] reductase: Desru_0885, Desru_1733.
(3) (3R)-3-Hydroxybutanoyl-[acyl-carrier protein] <=> But-2-enoyl-[acyl-carrier protein]. (3R)-3-Hydroxybutanoyl-[acyl-carrier protein] <=> But-2-enoyl-[acyl-carrier protein] + H2O (R04428, EC 4.2.1.59). Catalysed by 3-hydroxyacyl-[acyl-carrier-protein] dehydratase: Desru_3649.
(4) But-2-enoyl-[acyl-carrier protein] <=> Butyryl-[acp]. Butyryl-[acp] + NAD+ <=> But-2-enoyl-[acyl-carrier protein] + NADH + H+ (R04429, EC 1.3.1.9). Catalysed by enoyl-[acyl-carrier protein] reductase II: Desru_1731.
(5) Butyryl-[acp] + Malonyl-[acyl-carrier protein] => 3-Oxohexanoyl-[acp]. Butyryl-[acp] + Malonyl-[acyl-carrier protein] <=> 3-Oxohexanoyl-[acp] + CO2 + Acyl-carrier protein (R04952, EC 2.3.1.179). Catalysed by 3-oxoacyl-[acyl-carrier-protein] synthase II: Desru_1735, Desru_2204, Desru_2205.
(6) 3-Oxohexanoyl-[acp] <=> (3R)-3-Hydroxyhexanoyl-[acyl-carrier protein]. (3R)-3-Hydroxyhexanoyl-[acyl-carrier protein] + NADP+ <=> 3-Oxohexanoyl-[acp] + NADPH + H+ (R04953, EC 1.1.1.100). Catalysed by 3-oxoacyl-[acyl-carrier protein] reductase: Desru_0885, Desru_1733.
(7) (3R)-3-Hydroxyhexanoyl-[acyl-carrier protein] <=> trans-Hex-2-enoyl-[acp]. (3R)-3-Hydroxyhexanoyl-[acyl-carrier protein] <=> trans-Hex-2-enoyl-[acp] + H2O (R04954, EC 4.2.1.59). Catalysed by 3-hydroxyacyl-[acyl-carrier-protein] dehydratase: Desru_3649.
(8) trans-Hex-2-enoyl-[acp] <=> Hexanoyl-[acp]. Hexanoyl-[acp] + NAD+ <=> trans-Hex-2-enoyl-[acp] + NADH + H+ (R04955, EC 1.3.1.9). Catalysed by enoyl-[acyl-carrier protein] reductase II: Desru_1731.
(9) Hexanoyl-[acp] + Malonyl-[acyl-carrier protein] => 3-Oxooctanoyl-[acp]. Hexanoyl-[acp] + Malonyl-[acyl-carrier protein] <=> 3-Oxooctanoyl-[acp] + CO2 + Acyl-carrier protein (R04957, EC 2.3.1.179). Catalysed by 3-oxoacyl-[acyl-carrier-protein] synthase II: Desru_1735, Desru_2204, Desru_2205.
(10) 3-Oxooctanoyl-[acp] <=> (3R)-3-Hydroxyoctanoyl-[acyl-carrier protein]. (3R)-3-Hydroxyoctanoyl-[acyl-carrier protein] + NADP+ <=> 3-Oxooctanoyl-[acp] + NADPH + H+ (R04536, EC 1.1.1.100). Catalysed by 3-oxoacyl-[acyl-carrier protein] reductase: Desru_0885, Desru_1733.
(11) (3R)-3-Hydroxyoctanoyl-[acyl-carrier protein] <=> trans-Oct-2-enoyl-[acp]. (3R)-3-Hydroxyoctanoyl-[acyl-carrier protein] <=> trans-Oct-2-enoyl-[acp] + H2O (R04537, EC 4.2.1.59). Catalysed by 3-hydroxyacyl-[acyl-carrier-protein] dehydratase: Desru_3649.
(12) trans-Oct-2-enoyl-[acp] <=> Octanoyl-[acp]. Octanoyl-[acp] + NAD+ <=> trans-Oct-2-enoyl-[acp] + NADH + H+ (R04958, EC 1.3.1.9). Catalysed by enoyl-[acyl-carrier protein] reductase II: Desru_1731.
(13) Octanoyl-[acp] + Malonyl-[acyl-carrier protein] => 3-Oxodecanoyl-[acp]. Octanoyl-[acp] + Malonyl-[acyl-carrier protein] <=> 3-Oxodecanoyl-[acp] + CO2 + Acyl-carrier protein (R04960, EC 2.3.1.179). Catalysed by 3-oxoacyl-[acyl-carrier-protein] synthase II: Desru_1735, Desru_2204, Desru_2205.
(14) 3-Oxodecanoyl-[acp] <=> (3R)-3-Hydroxydecanoyl-[acyl-carrier protein]. (3R)-3-Hydroxydecanoyl-[acyl-carrier protein] + NADP+ <=> 3-Oxodecanoyl-[acp] + NADPH (R04534, EC 1.1.1.100). Catalysed by 3-oxoacyl-[acyl-carrier protein] reductase: Desru_0885, Desru_1733.
(15) (3R)-3-Hydroxydecanoyl-[acyl-carrier protein] <=> trans-Dec-2-enoyl-[acp]. (3R)-3-Hydroxydecanoyl-[acyl-carrier protein] <=> trans-Dec-2-enoyl-[acp] + H2O (R04535, EC 4.2.1.59). Catalysed by 3-hydroxyacyl-[acyl-carrier-protein] dehydratase: Desru_3649.
(16) trans-Dec-2-enoyl-[acp] <=> Decanoyl-[acp]. Decanoyl-[acp] + NAD+ <=> trans-Dec-2-enoyl-[acp] + NADH + H+ (R04961, EC 1.3.1.9). Catalysed by enoyl-[acyl-carrier protein] reductase II: Desru_1731.
(17) Decanoyl-[acp] + Malonyl-[acyl-carrier protein] => 3-Oxododecanoyl-[acp]. Decanoyl-[acp] + Malonyl-[acyl-carrier protein] <=> 3-Oxododecanoyl-[acp] + CO2 + Acyl-carrier protein (R04963, EC 2.3.1.179). Catalysed by 3-oxoacyl-[acyl-carrier-protein] synthase II: Desru_1735, Desru_2204, Desru_2205.
(18) 3-Oxododecanoyl-[acp] <=> (3R)-3-Hydroxydodecanoyl-[acyl-carrier protein]. (3R)-3-Hydroxydodecanoyl-[acyl-carrier protein] + NADP+ <=> 3-Oxododecanoyl-[acp] + NADPH + H+ (R04964, EC 1.1.1.100). Catalysed by 3-oxoacyl-[acyl-carrier protein] reductase: Desru_0885, Desru_1733.
(19) (3R)-3-Hydroxydodecanoyl-[acyl-carrier protein] <=> trans-Dodec-2-enoyl-[acp]. (3R)-3-Hydroxydodecanoyl-[acyl-carrier protein] <=> trans-Dodec-2-enoyl-[acp] + H2O (R04965, EC 4.2.1.59). Catalysed by 3-hydroxyacyl-[acyl-carrier-protein] dehydratase: Desru_3649.
(20) trans-Dodec-2-enoyl-[acp] <=> Dodecanoyl-[acyl-carrier protein]. Dodecanoyl-[acyl-carrier protein] + NAD+ <=> trans-Dodec-2-enoyl-[acp] + NADH + H+ (R04724, EC 1.3.1.9). Catalysed by enoyl-[acyl-carrier protein] reductase II: Desru_1731.
(21) Dodecanoyl-[acyl-carrier protein] + Malonyl-[acyl-carrier protein] => 3-Oxotetradecanoyl-[acp]. Dodecanoyl-[acyl-carrier protein] + Malonyl-[acyl-carrier protein] <=> 3-Oxotetradecanoyl-[acp] + CO2 + Acyl-carrier protein (R04726, EC 2.3.1.179). Catalysed by 3-oxoacyl-[acyl-carrier-protein] synthase II: Desru_1735, Desru_2204, Desru_2205.
(22) 3-Oxotetradecanoyl-[acp] <=> (3R)-3-Hydroxytetradecanoyl-[acyl-carrier protein]. (3R)-3-Hydroxytetradecanoyl-[acyl-carrier protein] + NADP+ <=> 3-Oxotetradecanoyl-[acp] + NADPH + H+ (R04566, EC 1.1.1.100). Catalysed by 3-oxoacyl-[acyl-carrier protein] reductase: Desru_0885, Desru_1733.
(23) (3R)-3-Hydroxytetradecanoyl-[acyl-carrier protein] <=> trans-Tetradec-2-enoyl-[acp]. (3R)-3-Hydroxytetradecanoyl-[acyl-carrier protein] <=> trans-Tetradec-2-enoyl-[acp] + H2O (R04568, EC 4.2.1.59). Catalysed by 3-hydroxyacyl-[acyl-carrier-protein] dehydratase: Desru_3649.
(24) trans-Tetradec-2-enoyl-[acp] <=> Tetradecanoyl-[acp]. Tetradecanoyl-[acp] + NAD+ <=> trans-Tetradec-2-enoyl-[acp] + NADH + H+ (R04966, EC 1.3.1.9). Catalysed by enoyl-[acyl-carrier protein] reductase II: Desru_1731.
(25) Tetradecanoyl-[acp] + Malonyl-[acyl-carrier protein] => 3-Oxohexadecanoyl-[acp]. Tetradecanoyl-[acp] + Malonyl-[acyl-carrier protein] <=> 3-Oxohexadecanoyl-[acp] + CO2 + Acyl-carrier protein (R04968, EC 2.3.1.179). Catalysed by 3-oxoacyl-[acyl-carrier-protein] synthase II: Desru_1735, Desru_2204, Desru_2205.
(26) 3-Oxohexadecanoyl-[acp] <=> (3R)-3-Hydroxypalmitoyl-[acyl-carrier protein]. (3R)-3-Hydroxypalmitoyl-[acyl-carrier protein] + NADP+ <=> 3-Oxohexadecanoyl-[acp] + NADPH + H+ (R04543, EC 1.1.1.100). Catalysed by 3-oxoacyl-[acyl-carrier protein] reductase: Desru_0885, Desru_1733.
(27) (3R)-3-Hydroxypalmitoyl-[acyl-carrier protein] <=> trans-Hexadec-2-enoyl-[acp]. (3R)-3-Hydroxypalmitoyl-[acyl-carrier protein] <=> trans-Hexadec-2-enoyl-[acp] + H2O (R04544, EC 4.2.1.59). Catalysed by 3-hydroxyacyl-[acyl-carrier-protein] dehydratase: Desru_3649.
(28) trans-Hexadec-2-enoyl-[acp] <=> Hexadecanoyl-[acp]. Hexadecanoyl-[acp] + NAD+ <=> trans-Hexadec-2-enoyl-[acp] + NADH + H+ (R04969, EC 1.3.1.9). Catalysed by enoyl-[acyl-carrier protein] reductase II: Desru_1731.

## Fatty acid biosynthesis, initiation (module M00082, partly present)
(1) Acetyl-CoA <=> Malonyl-CoA. ATP + Acetyl-CoA + HCO3- <=> ADP + Orthophosphate + Malonyl-CoA (R00742, EC 6.4.1.2). Catalysed by acetyl-CoA carboxylase, biotin carboxylase subunit: Desru_3081; acetyl-CoA carboxylase carboxyl transferase subunit alpha: Desru_1353; acetyl-CoA carboxylase carboxyl transferase subunit beta: Desru_1352.
(2) Malonyl-CoA => Malonyl-[acyl-carrier protein]. Malonyl-CoA + Acyl-carrier protein <=> CoA + Malonyl-[acyl-carrier protein] (R01626, EC 2.3.1.39). Catalysed by [acyl-carrier-protein] S-malonyltransferase: Desru_1732.
(3) From the substrate of step 1: Acetyl-CoA => Acetyl-[acyl-carrier protein]. Reaction R01624. No gene is listed for this step.
(4) Acetyl-[acyl-carrier protein] + Malonyl-[acyl-carrier protein] => Acetoacetyl-[acp]. Reaction R04355 (Desru_1735, Desru_2204, Desru_2205), as in step 1 of module M00083.
  Alternative to steps 3-4: Acetyl-CoA + Malonyl-[acyl-carrier protein] => Acetoacetyl-[acp]. Acetyl-CoA + Malonyl-[acyl-carrier protein] <=> Acetoacetyl-[acp] + CoA + CO2 (R10707, EC 2.3.1.180). Catalysed by 3-oxoacyl-[acyl-carrier-protein] synthase III: Desru_1730.

## Further reactions
  Hexadecanoic acid => Palmitoyl-CoA. ATP + Hexadecanoic acid + CoA <=> AMP + Palmitoyl-CoA + Diphosphate (R01280, EC 6.2.1.3). Catalysed by long-chain-fatty-acid---CoA ligase: Desru_0560.
  Acyl-[acyl-carrier protein] + Malonyl-[acyl-carrier protein] => 3-Oxoacyl-[acyl-carrier protein]. Acyl-[acyl-carrier protein] + Malonyl-[acyl-carrier protein] <=> 3-Oxoacyl-[acyl-carrier protein] + CO2 + Acyl-carrier protein (R02768, EC 2.3.1.179). Catalysed by 3-oxoacyl-[acyl-carrier-protein] synthase II: Desru_1735, Desru_2204, Desru_2205.
  3-Oxoacyl-[acyl-carrier protein] <=> (3R)-3-Hydroxyacyl-[acyl-carrier protein]. (3R)-3-Hydroxyacyl-[acyl-carrier protein] + NADP+ <=> 3-Oxoacyl-[acyl-carrier protein] + NADPH + H+ (R02767, EC 1.1.1.100). Catalysed by 3-oxoacyl-[acyl-carrier protein] reductase: Desru_0885, Desru_1733.
  (3R)-3-Hydroxyacyl-[acyl-carrier protein] <=> trans-2,3-Dehydroacyl-[acyl-carrier protein]. (3R)-3-Hydroxyacyl-[acyl-carrier protein] <=> trans-2,3-Dehydroacyl-[acyl-carrier protein] + H2O (R10208, EC 4.2.1.59). Catalysed by 3-hydroxyacyl-[acyl-carrier-protein] dehydratase: Desru_3649.
  trans-2,3-Dehydroacyl-[acyl-carrier protein] <=> Acyl-[acyl-carrier protein]. Acyl-[acyl-carrier protein] + NAD+ <=> trans-2,3-Dehydroacyl-[acyl-carrier protein] + NADH + H+ (R01403, EC 1.3.1.9). Catalysed by enoyl-[acyl-carrier protein] reductase II: Desru_1731.
  Hexadecanoyl-[acp] + Malonyl-[acyl-carrier protein] => 3-Oxostearoyl-[acp]. Hexadecanoyl-[acp] + Malonyl-[acyl-carrier protein] <=> 3-Oxostearoyl-[acp] + Acyl-carrier protein + CO2 (R07762, EC 2.3.1.179). Catalysed by 3-oxoacyl-[acyl-carrier-protein] synthase II: Desru_1735, Desru_2204, Desru_2205.
  3-Oxostearoyl-[acp] <=> (3R)-3-Hydroxyoctadecanoyl-[acyl-carrier protein]. 3-Oxostearoyl-[acp] + NADPH + H+ <=> (3R)-3-Hydroxyoctadecanoyl-[acyl-carrier protein] + NADP+ (R07763, EC 1.1.1.100). Catalysed by 3-oxoacyl-[acyl-carrier protein] reductase: Desru_0885, Desru_1733.
  (3R)-3-Hydroxyoctadecanoyl-[acyl-carrier protein] <=> (2E)-Octadecenoyl-[acp]. (3R)-3-Hydroxyoctadecanoyl-[acyl-carrier protein] <=> (2E)-Octadecenoyl-[acp] + H2O (R07764, EC 2.3.1.-, 4.2.1.-). Catalysed by 3-hydroxyacyl-[acyl-carrier-protein] dehydratase: Desru_3649.
  (2E)-Octadecenoyl-[acp] <=> Octadecanoyl-[acyl-carrier protein]. (2E)-Octadecenoyl-[acp] + NADH + H+ <=> Octadecanoyl-[acyl-carrier protein] + NAD+ (R07765, EC 1.3.1.9). Catalysed by enoyl-[acyl-carrier protein] reductase II: Desru_1731.
  Long-chain fatty acid => Long-chain acyl-CoA. ATP + Long-chain fatty acid + CoA <=> AMP + Diphosphate + Long-chain acyl-CoA (R00390, EC 6.2.1.3). Catalysed by long-chain-fatty-acid---CoA ligase: Desru_0560.

## Other genes on the map
  Desru_1734: acyl carrier protein [K02078]

## Modules complete in this genome
  beta-Oxidation, acyl-CoA synthesis (M00086)
  Fatty acid biosynthesis, elongation (M00083)
